Pathway: Citrate cycle (TCA cycle) - Phocaeicola dorei HS1_L_1_B_010
KEGG pathway bdo00020
Organism: Phocaeicola dorei HS1_L_1_B_010 (Prokaryotes > Bacteria > Bacteroidota > Phocaeicola)
The steps and any description are KEGG's general ones. This genome's genes are matched to them by orthology.
Class: Metabolism > Carbohydrate metabolism

The citrate cycle (TCA cycle, Krebs cycle) is an important aerobic pathway for the final steps of the oxidation of carbohydrates and fatty acids. The cycle starts with acetyl-CoA, the activated form of acetate, derived from glycolysis and pyruvate oxidation for carbohydrates and from beta oxidation of fatty acids. The two-carbon acetyl group in acetyl-CoA is transferred to the four-carbon compound of oxaloacetate to form the six-carbon compound of citrate. In a series of reactions two carbons in citrate are oxidized to CO2 and the reaction pathway supplies NADH for use in the oxidative phosphorylation and other metabolic processes. The pathway also supplies important precursor metabolites including 2-oxoglutarate. At the end of the cycle the remaining four-carbon part is transformed back to oxaloacetate. According to the genome sequence data, many organisms seem to lack genes for the full cycle, but contain genes for specific segments.

Citrate cycle, first carbon oxidation, oxaloacetate => 2-oxoglutarate (module M00010, complete in this genome):
Step 1: Oxaloacetate + Acetyl-CoA <=> Citrate. Citrate + CoA <=> Acetyl-CoA + H2O + Oxaloacetate (R00351, EC 2.3.3.5). Catalysed by 2-methylcitrate synthase: EL88_17470.
Step 2: Citrate <=> Isocitrate. Citrate <=> cis-Aconitate + H2O (R01325, EC 4.2.1.3). Catalysed by aconitate hydratase A / 2-methylisocitrate dehydratase: EL88_17480. Then: Isocitrate <=> cis-Aconitate + H2O (R01900, EC 4.2.1.3). Catalysed by aconitate hydratase A / 2-methylisocitrate dehydratase: EL88_17480. Alternatively: Citrate <=> Isocitrate (R01324, EC 4.2.1.3). Catalysed by aconitate hydratase A / 2-methylisocitrate dehydratase: EL88_17480.
Step 3: Isocitrate => 2-Oxoglutarate. Isocitrate + NADP+ <=> Oxalosuccinate + NADPH + H+ (R01899, EC 1.1.1.42). Catalysed by isocitrate dehydrogenase: EL88_17475. Then: Oxalosuccinate <=> 2-Oxoglutarate + CO2 (R00268, EC 1.1.1.42). Catalysed by isocitrate dehydrogenase: EL88_17475. Alternatively: Isocitrate + NADP+ <=> 2-Oxoglutarate + CO2 + NADPH + H+ (R00267, EC 1.1.1.42). Catalysed by isocitrate dehydrogenase: EL88_17475.

Citrate cycle (TCA cycle, Krebs cycle) (module M00009, partly present):
Step 1: Acetyl-CoA + Oxaloacetate <=> Citrate. Reaction R00351 (EL88_17470), as in step 1 of module M00010.
Step 2: Citrate <=> Isocitrate. Reaction R01325 (EL88_17480), as in step 2 of module M00010. Then: Reaction R01900 (EL88_17480), as in step 2 of module M00010. Alternatively: Reaction R01324 (EL88_17480), as in step 2 of module M00010.
Step 3: Isocitrate => 2-Oxoglutarate. Reaction R01899 (EL88_17475), as in step 3 of module M00010. Then: Reaction R00268 (EL88_17475), as in step 3 of module M00010. Alternatively: Reaction R00267 (EL88_17475), as in step 3 of module M00010.
Step 4: 2-Oxoglutarate + Enzyme N6-(lipoyl)lysine => [Dihydrolipoyllysine-residue succinyltransferase] S-succinyldihydrolipoyllysine. Reaction R00621 then R03316 or R01700. No gene is listed for this step.
Step 5: [Dihydrolipoyllysine-residue succinyltransferase] S-succinyldihydrolipoyllysine <=> Succinyl-CoA + Enzyme N6-(dihydrolipoyl)lysine. Succinyl-CoA + Enzyme N6-(dihydrolipoyl)lysine <=> CoA + [Dihydrolipoyllysine-residue succinyltransferase] S-succinyldihydrolipoyllysine (R02570, EC 2.3.1.61). Catalysed by 2-oxoglutarate dehydrogenase E2 component (dihydrolipoamide succinyltransferase): EL88_03200.
Step 6: Enzyme N6-(dihydrolipoyl)lysine <=> Enzyme N6-(lipoyl)lysine. Enzyme N6-(dihydrolipoyl)lysine + NAD+ <=> Enzyme N6-(lipoyl)lysine + NADH + H+ (R07618, EC 1.8.1.4). Catalysed by dihydrolipoyl dehydrogenase: EL88_03190, EL88_24795.
  Alternative to steps 4-5: 2-Oxoglutarate <=> Succinyl-CoA. 2 Reduced ferredoxin + Succinyl-CoA + CO2 + 2 H+ <=> 2 Oxidized ferredoxin + 2-Oxoglutarate + CoA (R01197, EC 1.2.7.11, 1.2.7.3). Catalysed by 2-oxoglutarate/2-oxoacid ferredoxin oxidoreductase subunit alpha: EL88_04615, EL88_24070; 2-oxoglutarate/2-oxoacid ferredoxin oxidoreductase subunit beta: EL88_04605, EL88_24065; 2-oxoglutarate ferredoxin oxidoreductase subunit delta: EL88_04620; 2-oxoglutarate ferredoxin oxidoreductase subunit gamma: EL88_04600.
Step 7: Succinyl-CoA <=> Succinate. Reaction R00405 or R00432 or R00727 or R10343. No gene is listed for this step.
Step 8: Succinate <=> Fumarate. Quinone + Succinate <=> Hydroquinone + Fumarate (R02164, EC 1.3.5.1). Catalysed by succinate dehydrogenase flavoprotein subunit: sdhA (EL88_00780); succinate dehydrogenase iron-sulfur subunit: EL88_00785; succinate dehydrogenase cytochrome b subunit: EL88_00775.
Step 9: Fumarate <=> (S)-Malate. (S)-Malate <=> Fumarate + H2O (R01082, EC 4.2.1.2). Catalysed by fumarate hydratase, class I: EL88_18725.
Step 10: (S)-Malate <=> Oxaloacetate. (S)-Malate + NAD+ <=> Oxaloacetate + NADH + H+ (R00342, EC 1.1.1.37). Catalysed by malate dehydrogenase: EL88_20415, EL88_21690.

Further reactions:
  Pyruvate <=> Acetyl-CoA. 2 Reduced ferredoxin + Acetyl-CoA + CO2 + 2 H+ <=> 2 Oxidized ferredoxin + Pyruvate + CoA (R01196, EC 1.2.7.1, 1.2.7.11). Catalysed by 2-oxoglutarate/2-oxoacid ferredoxin oxidoreductase subunit alpha: EL88_04615, EL88_24070; 2-oxoglutarate/2-oxoacid ferredoxin oxidoreductase subunit beta: EL88_04605, EL88_24065; pyruvate-ferredoxin/flavodoxin oxidoreductase: EL88_11870.
  Oxaloacetate => Phosphoenolpyruvate. ATP + Oxaloacetate <=> ADP + Phosphoenolpyruvate + CO2 (R00341, EC 4.1.1.49). Catalysed by phosphoenolpyruvate carboxykinase (ATP): EL88_24055.
  Pyruvate => Oxaloacetate. ATP + Pyruvate + HCO3- <=> ADP + Orthophosphate + Oxaloacetate (R00344, EC 6.4.1.1). Catalysed by pyruvate carboxylase subunit B: EL88_10080, EL88_17400.

Modules complete in this genome:
  Citrate cycle, first carbon oxidation, oxaloacetate => 2-oxoglutarate (M00010)
  Gluconeogenesis, oxaloacetate => fructose-6P (M00003)
  Pyruvate oxidation, pyruvate => acetyl-CoA (M00307)
